# Quorum sensing - Pantoea alhagi
KEGG pathway palh02024
Organism: Pantoea alhagi (Prokaryotes > Bacteria > Enterobacteria > Pantoea)
Projected from a reference pathway through KEGG orthologs, so not all of it need apply to this organism.
Class: Cellular Processes > Cellular community - prokaryotes

Interactions and regulation (reference wiring, genes placed by orthology):
Key: -> activation, -| inhibition, => induced expression, =| repressed expression, --- binding, -+- dissociation, ..> indirect effect, -/- lost interaction, ... state change.
B1H58_07725 [qseC] -> B1H58_07730 [qseB]; B1H58_01175 [kdpE]; B1H58_12380 [glrR] (phosphorylation)
B1H58_07730 [qseB] => B1H58_15860 [flhD]/B1H58_07305 [flhD]; B1H58_15865 [flhC]/B1H58_07300 [flhC]
B1H58_12370 [glrK] -> B1H58_12380 [glrR] (phosphorylation)
B1H58_11700 [luxS] is linked to R-THMF (relation type not given)
B1H58_10825 [expI] is linked to B1H58_10820 [expR] via N-(3-Oxohexanoyl)-L-homoserine lactone/N-(3-Oxooctanoyl)homoserine lactone
B1H58_10820 [expR] => B1H58_10825 [expI]; B1H58_10820 [expR]
B1H58_10820 [expR] =| B1H58_10820 [expR]; B1H58_15145 [rcsA]
B1H58_16970 [rpfF] is linked to B1H58_16975 [gmr] via cis-2-Dodecenoic acid
B1H58_05815 [crp] => B1H58_09275 [zur]

Genes:
B1H58_11700: S-ribosylhomocysteine lyase [K07173; EC 4.4.1.21]
B1H58_09940: RNA chaperone Hfq [K03666]
B1H58_16865: anthranilate synthase component I [K01657; EC 4.1.3.27]
B1H58_16860: anthranilate synthase component II [K01658; EC 4.1.3.27]
B1H58_20100: autoinducer synthase [K13061; EC 2.3.1.184]
B1H58_18210: 3-deoxy-7-phosphoheptulonate synthase [K01626; EC 2.5.1.54]
B1H58_11750: 3-deoxy-7-phosphoheptulonate synthase [K01626; EC 2.5.1.54]
B1H58_00945: 3-deoxy-7-phosphoheptulonate synthase [K01626; EC 2.5.1.54]
B1H58_07725: two-component system sensor histidine kinase QseC [K07645; EC 2.7.13.3]
B1H58_07730: two-component system response regulator QseB [K07666]
B1H58_12370: two-component sensor histidine kinase [K07711; EC 2.7.13.3]
B1H58_12380: two-component system response regulator GlrR [K07715]
B1H58_15860: flagellar transcriptional activator FlhD [K02403]
B1H58_07305: flagellar transcriptional activator FlhD [K02403]
B1H58_15865: transcriptional regulator FlhC [K02402]
B1H58_07300: transcriptional regulator FlhC [K02402]
B1H58_01175: two-component system response regulator KdpE [K07667]
B1H58_20105: transcriptional regulator SdiA [K07782]
B1H58_06210: leucine ABC transporter subunit substrate-binding protein LivK [K01999]
B1H58_06205: branched-chain amino acid ABC transporter permease LivH [K01997]
livM (B1H58_06200): high-affinity branched-chain amino acid ABC transporter permease LivM [K01998]
livG (B1H58_06195): high-affinity branched-chain amino acid ABC transporter ATP-binding protein LivG [K01995]
livF (B1H58_06190): branched-chain amino acid ABC transporter ATP-binding protein [K01996]
B1H58_10825: acyl-homoserine-lactone synthase [K22956; EC 2.3.1.184]
B1H58_10820: LuxR family transcriptional regulator [K19734]
B1H58_15145: helix-turn-helix transcriptional regulator [K07781]
B1H58_16970: enoyl-CoA hydratase [K13816]
B1H58_16975: cyclic di-GMP phosphodiesterase [K14051; EC 3.1.4.52]
B1H58_16420: long-chain-fatty-acid--CoA ligase [K01897; EC 6.2.1.3]
B1H58_02730: AMP-dependent synthetase [K01897; EC 6.2.1.3]
B1H58_05815: cAMP-activated global transcriptional regulator CRP [K10914]
B1H58_09275: transcriptional regulator Zur [K09823]
B1H58_16925: GTP cyclohydrolase II [K01497; EC 3.5.4.25]
B1H58_01975: riboflavin biosynthesis protein RibD [K11752; EC 3.5.4.26, 1.1.1.193]
B1H58_20020: transporter [K18139]
B1H58_16755: oligopeptide ABC transporter substrate-binding protein OppA [K15580]
B1H58_16760: oligopeptide ABC transporter substrate-binding protein OppA [K15580]
B1H58_17135: oligopeptide ABC transporter substrate-binding protein OppA [K15580]
oppB (B1H58_16765): oligopeptide transporter permease [K15581]
B1H58_16770: peptide ABC transporter permease [K15582]
oppD (B1H58_16775): ABC transporter ATP-binding protein [K15583]
B1H58_16780: oligopeptide ABC transporter ATP-binding protein OppF [K10823]
B1H58_02165: ABC transporter substrate-binding protein [K02035]
B1H58_11300: peptide ABC transporter substrate-binding protein [K02035]
B1H58_02170: peptide ABC transporter permease [K02033]
B1H58_11295: peptide ABC transporter permease [K02033]
B1H58_02175: peptide ABC transporter permease [K02034]
B1H58_11290: D-ala-D-ala transporter subunit [K02034]
B1H58_02180: peptide ABC transporter ATP-binding protein [K02031]
B1H58_11285: ABC transporter ATP-binding protein [K02031]
B1H58_02185: peptide ABC transporter ATP-binding protein [K02032]
B1H58_11280: peptide ABC transporter ATP-binding protein [K02032]
B1H58_07540: membrane protein insertase YidC [K03217]
B1H58_08915: preprotein translocase subunit SecE [K03073]
B1H58_05030: preprotein translocase subunit SecG [K03075]
B1H58_05575: preprotein translocase subunit SecY [K03076]
B1H58_02000: preprotein translocase subunit YajC [K03210]
B1H58_03485: preprotein translocase subunit SecA [K03070; EC 7.4.2.8]
B1H58_06235: signal recognition particle-docking protein FtsY [K03110]
B1H58_08160: protein-export chaperone SecB [K03071]
B1H58_11715: signal recognition particle protein [K03106; EC 3.6.5.4]
